# Homologous recombination - Bombus impatiens (common eastern bumble bee)
KEGG pathway bim03440
Organism: Bombus impatiens (common eastern bumble bee) (Eukaryotes > Animals > Insects > Hymenoptera)
Projected from a reference pathway through KEGG orthologs, so not all of it need apply to this organism.
Class: Genetic Information Processing > Replication and repair

Interactions and regulation (reference wiring, genes placed by orthology)
  Key: -> activation, -| inhibition, => induced expression, =| repressed expression, --- binding, -+- dissociation, ..> indirect effect, -/- lost interaction, ... state change.
  tefu phosphorylates 100740095 [BRCA1]
  100740095 [BRCA1] --- 100740616 [BRIP1]; 100749004 [BARD1]
  100740095 [BRCA1] is linked to 100747199 [BRCA2] and Sem1 (relation type not given)
  100740616 [BRIP1] --- mus101/100744381 [TOPBP1]
  100747199 [BRCA2] --- Sem1
  rad50 --- mre11
  rad50 is linked to nbs (relation type not given)
  100749275 [BABAM] --- 100746849 [BRE]; 105680260 [BRCC3]

Genes
  mtSSB (100746470): single-stranded DNA-binding protein, mitochondrial [K03111]
  rad50 (100748279): DNA repair protein RAD50 [K10866; EC 3.6.-.-]
  mre11 (100748898): double-strand break repair protein MRE11 [K10865]
  nbs (100745699): uncharacterized protein LOC100745699 isoform X1 [K10867]
  tefu (100741124): serine-protein kinase ATM isoform X1 [K04728; EC 2.7.11.1]
  100740095: breast cancer type 1 susceptibility protein-like isoform X1 [K10605; EC 2.3.2.27]
  100749004: BRCA1-associated RING domain protein 1 [K10683]
  100740616: Fanconi anemia group J protein homolog [K15362; EC 5.6.2.3]
  100744381: DNA topoisomerase 2-binding protein 1-A [K10728]
  mus101 (100745722): DNA topoisomerase 2-binding protein 1 isoform X1 [K10728]
  100749275: BRISC and BRCA1-A complex member 1 [K20776]
  100746849: BRISC and BRCA1-A complex member 2 [K12173]
  105680260: lys-63-specific deubiquitinase BRCC36 [K11864; EC 3.4.19.-]
  100747199: breast cancer type 2 susceptibility protein homolog isoform X1 [K08775]
  Sem1 (100740817): 26S proteasome complex subunit SEM1 [K10881]
  RpA-70 (100747726): replication protein A 70 kDa DNA-binding subunit isoform X1 [K07466]
  100746970: replication protein A 32 kDa subunit isoform X1 [K10739]
  100747206: replication protein A 32 kDa subunit-like [K10739]
  100750109: uncharacterized protein LOC100750109 [K10740]
  100747976: DNA repair protein RAD51 homolog A [K04482]
  Rad51D (100747797): DNA repair protein RAD51 homolog 4 isoform X1 [K10871]
  Xrcc2 (100742894): DNA repair protein XRCC2 [K10879]
  100741100: DNA repair protein XRCC3 isoform X1 [K10880]
  okr (100748666): DNA repair and recombination protein RAD54-like isoform X1 [K10875; EC 5.6.2.-]
  100740382: DNA repair and recombination protein RAD54B [K10877; EC 5.6.2.-]
  DNApol-delta (100743961): DNA polymerase delta catalytic subunit isoform X2 [K02327; EC 2.7.7.7]
  100740047: DNA polymerase delta small subunit-like [K02328]
  100749399: DNA polymerase delta subunit 2 isoform X1 [K02328]
  100749133: DNA polymerase delta subunit 3 [K03504]
  Blm (105680193): Bloom syndrome protein homolog isoform X2 [K10901; EC 5.6.2.4]
  Top3alpha (100745632): DNA topoisomerase 3-alpha isoform X1 [K03165; EC 5.6.2.1]
  Top3beta (100750055): DNA topoisomerase 3-beta-1 [K03165; EC 5.6.2.1]
  mus81 (100749465): crossover junction endonuclease MUS81 [K08991; EC 3.1.22.-]
  mms4 (100744235): crossover junction endonuclease EME1 isoform X1 [K10882; EC 3.1.22.-]
